Pathway: Mismatch repair - Enterovibrio litoreus
KEGG pathway elit03430
Organism: Enterovibrio litoreus (Prokaryotes > Bacteria > other Gammaproteobacteria > Enterovibrio)
Genes are placed on KEGG's reference pathway by orthology. The organism may not use every step.
Only part of this genome's gene assignments is listed here.
Class: Genetic Information Processing > Replication and repair

DNA mismatch repair (MMR) is a highly conserved biological pathway that plays a key role in maintaining genomic stability. MMR corrects DNA mismatches generated during DNA replication, thereby preventing mutations from becoming permanent in dividing cells. MMR also suppresses homologous recombination and was recently shown to play a role in DNA damage signaling. Defects in MMR are associated with genome-wide instability, predisposition to certain types of cancer including HNPCC, resistance to certain chemotherapeutic agents, and abnormalities in meiosis and sterility in mammalian systems. The Escherichia coli MMR pathway has been extensively studied and is well characterized. In E. coli, the mismatch-activated MutS-MutL-ATP complex licenses MutH to incise the nearest unmethylated GATC sequence. UvrD and an exonuclease generate a gap. This gap is filled by pol III and DNA ligase. The GATC sites are then methylated by Dam. Several human MMR proteins have been identified based on their homology to E. coli MMR proteins. These include human homologs of MutS and MutL. Although E. coli MutS and MutL proteins are homodimers, human MutS and MutL homologs are heterodimers. The role of hemimethylated dGATC sites as a signal for strand discrimination is not conserved from E. coli to human. Human MMR is presumed to be nick-directed in vivo, and is thought to discriminate daughter and template strands using a strand-specific nick.

Genes:
sbcB (AB8599_06810): exodeoxyribonuclease I [K01141; EC 3.1.11.1]
ligA (AB8599_11775): DNA ligase (NAD+) [K01972; EC 6.5.1.2]
dnaE (AB8599_12170): DNA polymerase III subunit alpha [K02337; EC 2.7.7.7]
dnaN (AB8599_00010): DNA polymerase III subunit beta [K02338; EC 2.7.7.7]
holB (AB8599_09165): DNA polymerase III subunit delta' [K02341; EC 2.7.7.7]
AB8599_04485: 3'-5' exonuclease [K02342; EC 2.7.7.7]
dnaQ (AB8599_12015): DNA polymerase III subunit epsilon [K02342; EC 2.7.7.7]
dnaX (AB8599_10735): DNA polymerase III subunit gamma/tau [K02343; EC 2.7.7.7]
mutS (AB8599_12900): DNA mismatch repair protein MutS [K03555]
mutL (AB8599_01170): DNA mismatch repair protein MutL [K03572]
mutH (AB8599_02445): DNA mismatch repair protein MutH [K03573]
xseA (AB8599_03190): exodeoxyribonuclease VII large subunit [K03601; EC 3.1.11.6]
xseB (AB8599_03420): exodeoxyribonuclease VII small subunit [K03602; EC 3.1.11.6]
recJ (AB8599_02400): single-stranded-DNA-specific exonuclease [K07462; EC 3.1.-.-]
